Pathway: Tryptophan metabolism - Orrella marina
KEGG pathway boz00380
Organism: Orrella marina (Prokaryotes > Bacteria > Betaproteobacteria > Orrella)
Derived from the reference map by orthology, which does not show that the pathway is active here.
Class: Metabolism > Amino acid metabolism

## Reactions
- 3-Hydroxyanthranilate => Cinnavalininate. 2 3-Hydroxyanthranilate + 4 Oxygen <=> Cinnavalininate + 2 Superoxide + 2 Hydrogen peroxide + 2 H+ (R02670, EC 1.11.1.21). Catalysed by catalase-peroxidase: katG (DBV39_06595), katG (DBV39_17305).
- Indole-3-acetaldehyde => Indole-3-acetate. Indole-3-acetaldehyde + NAD+ + H2O <=> Indole-3-acetate + NADH + H+ (R02678, EC 1.2.1.3). Catalysed by aldehyde dehydrogenase (NAD+): DBV39_03005.
- (Indol-3-yl)acetamide => Indole-3-acetate. (Indol-3-yl)acetamide + H2O <=> Indole-3-acetate + Ammonia (R03096, EC 3.5.1.4). Catalysed by amidase: DBV39_12965, DBV39_19060.
- 3-Indoleacetonitrile => (Indol-3-yl)acetamide. (Indol-3-yl)acetamide <=> 3-Indoleacetonitrile + H2O (R04020, EC 4.2.1.84). Catalysed by nitrile hydratase subunit alpha: nthA (DBV39_05125); nitrile hydratase subunit beta: nthB (DBV39_05130).
- 2-Oxoadipate => Glutaryl-CoA. 2-Oxoadipate + CoA + NAD+ <=> Glutaryl-CoA + CO2 + NADH + H+ (R01933, EC 1.2.1.-). Catalysed by dihydrolipoyl dehydrogenase: lpdA (DBV39_09065), DBV39_05435, lpdA (DBV39_03460); 2-oxoglutarate dehydrogenase E2 component (dihydrolipoamide succinyltransferase): DBV39_09070.
- Glutaryl-CoA => Crotonoyl-CoA. Glutaryl-CoA + Electron-transferring flavoprotein <=> Crotonoyl-CoA + Reduced electron-transferring flavoprotein + CO2 (R02488, EC 1.3.8.6). Catalysed by glutaryl-CoA dehydrogenase: DBV39_08050.
- Acetoacetyl-CoA => Acetyl-CoA. 2 Acetyl-CoA <=> CoA + Acetoacetyl-CoA (R00238, EC 2.3.1.9). Catalysed by acetyl-CoA C-acetyltransferase: DBV39_05170, DBV39_15740, DBV39_03505, DBV39_08500.
- 5-Hydroxyindoleacetaldehyde => 5-Hydroxyindoleacetate. 5-Hydroxyindoleacetaldehyde + NAD+ + H2O <=> 5-Hydroxyindoleacetate + H+ + NADH (R04903, EC 1.2.1.3). Catalysed by aldehyde dehydrogenase (NAD+): DBV39_03005.
